Pathway: Integrated stress response (ISR) signaling pathway - Variibacter gotjawalensis
KEGG pathway vgo04156
Organism: Variibacter gotjawalensis (Prokaryotes > Bacteria > Alphaproteobacteria > Variibacter)
Genes are placed on KEGG's reference pathway by orthology. The organism may not use every step.
Class: Cellular Processes > Cell growth and death

Genes:
* GJW-30_1_00710: tRNA-Met [K14230]
* GJW-30_1_01143: tRNA-Met [K14230]
* GJW-30_1_01709: tRNA-Met [K14230]
* dnaK (GJW-30_1_04322): chaperone protein DnaK [K04043]
* groL7 (GJW-30_1_01233): 60 kDa chaperonin 7 [K04077; EC 5.6.1.7]
* groL3 (GJW-30_1_02652): 60 kDa chaperonin 3 [K04077; EC 5.6.1.7]
* GJW-30_1_00642: ChaC-like protein [K07232; EC 4.3.2.7]
